Hyperbiliverdinemia
Mus musculus, Rat Genome Database disease ontology annotations

Identifier: DOID:9008068
Synonyms: BLVRA-RELATED CONDITION; GREEN JAUNDICE; HBLVD
Parent terms: is a Jaundice
Evidence codes: ISO sequence orthology

Genes annotated directly (1):
- Blvra (biliverdin reductase A): ISO from OMIM; ISO from ClinVar PMID:25741868
